Organism: Arabidopsis thaliana
Source: MapMan bin assignment (Mercator4 X4, Ensembl Plants 39)

Genes assigned to this bin (2):
- mtLPD2 (lipoamide dehydrogenase 2)
- mtLPD1 (mitochondrial lipoamide dehydrogenase 1)

MapMan bin: Photosynthesis > photorespiration > glycine cleavage system > L-protein dihydrolipoyl dehydrogenase component
Identifier: 1.3.4.3
Parent bin: Photosynthesis > photorespiration > glycine cleavage system
